One subsystem of AGORA2 Staphylococcus hominis VCU122, a genome-scale metabolic model of Staphylococcus hominis VCU122, version 2.01: 10 reactions and 10 genes.

1. glutamate-1-semialdehyde aminotransferase, EC 5.4.3.8
   L-Glutamate 1-semialdehyde <-> 5-Amino-4-oxopentanoate  (cytosol)
   Genes: SEVCU122_RS05265 or SEVCU122_RS00325

2. Porphobilinogen Synthase, EC 4.2.1.24
   2 5-Amino-4-oxopentanoate -> 2 H2O + H+ + Porphobilinogen  (cytosol)
   Genes: SEVCU122_RS00330

3. Hydroxymethylbilane Synthase, EC 2.5.1.61, 4.3.1.8
   H2O + 4 Porphobilinogen -> Hydroxymethylbilane + 4 Ammonium  (cytosol)
   Genes: SEVCU122_RS00340

4. Uroporphyrinogen-Iii Synthase, EC 4.2.1.75
   Hydroxymethylbilane -> H2O + Uroporphyrinogen III  (cytosol)
   Genes: SEVCU122_RS00335

5. Uroporphyrinogen Decarboxylase (Uroporphyrinogen Iii), EC 4.1.1.37
   4 H+ + Uroporphyrinogen III -> 4 CO2 + Coproporphyrinogen III  (cytosol)
   Genes: SEVCU122_RS05910

6. Coproporphyrinogen Oxidase (O2 Required), EC 1.3.3.3
   Coproporphyrinogen III + 2 H+ + O2 -> 2 CO2 + 2 H2O + Protoporphyrinogen IX  (cytosol)
   Genes: SEVCU122_RS07880

7. protoporphyrin hydrolase, EC 1.3.3.4
   3 O2 + 2 Protoporphyrinogen IX -> 6 H2O + 2 Protoporphyrin  (cytosol)
   Genes: SEVCU122_RS05900

8. Ferrochelatase, Cytosol
   Fe2+ + Protoporphyrin -> 2 H+ + Protoheme  (cytosol)
   Genes: SEVCU122_RS05905

9. Heme O synthase, EC 2.5.1.-
   Farnesyl diphosphate + H2O + Protoheme -> Heme O + Diphosphate  (cytosol)
   Genes: SEVCU122_RS10195

10. uroporphyrinogen decarboxylase (uroporphyrinogen I), EC 4.1.1.37
   UroporphyrinogenI + 4 H+ -> 4 CO2 + Coproporphyrinogen I  (cytosol)
   Genes: SEVCU122_RS05910

Genes: SEVCU122_RS07880, SEVCU122_RS05905, SEVCU122_RS05265, SEVCU122_RS00325, SEVCU122_RS10195, SEVCU122_RS00340, SEVCU122_RS00330, SEVCU122_RS05900, SEVCU122_RS00335, SEVCU122_RS05910

Subsystem: Heme synthesis